UDP-alpha-D-xylose biosynthesis in Christiangramia flava JLT2011

Class: Nucleotide-sugar biosynthesis. Proteins placed by automatic annotation (unreviewed entries).

Other members. Genes: GRFL_0104 (A0A1L7HZQ9), GRFL_1359 (A0A1L7I4J9)
